Organism: Mus musculus
Source: Rat Genome Database disease ontology annotations
Evidence codes: ISO sequence orthology

Genes annotated directly (1):
- Ift140 (intraflagellar transport 140): ISO from OMIM; ISO from ClinVar PMID:25741868

Disease: Cranioectodermal dysplasia 5
A rare autosomal recessive ciliopathy characterized by dysmorphic features including sagittal craniosynostosis, dolichocephaly, frontal bossing, growth retardation, rhizomelic shortening of the upper and lower limbs, narrow thorax, and protuberant abdomen. Caused by homozygous or compound heterozygous mutation in the IFT140 gene on chromosome 16p13.
Identifier: DOID:9009335
Synonyms: CED5
Parent terms: is a cranioectodermal dysplasia
